Organism: Mycolicibacterium chlorophenolicum. Proteins placed by automatic annotation (unreviewed entries).

Other members. Genes: dhbF_2 (MCHLDSM_06090, A0A0J6VEF8), lgrD_5 (MCHLDSM_06093, A0A0J6VG35), mbtK (MCHLDSM_05861, A0A0J6VN73), lgrD_3 (MCHLDSM_03451, A0A0J6W0H5), mbtB_1 (MCHLDSM_00116, A0A0J6WKW6), lgrD_1 (MCHLDSM_00121, A0A0J6WKX1), dhbF_1 (MCHLDSM_00120, A0A0J6WN24), lgrD_4 (MCHLDSM_06092, A0A0J6Y684)

Pathway: mycobactin biosynthesis (siderophore biosynthesis) in Mycolicibacterium chlorophenolicum.
